MapMan bin: RNA biosynthesis > RNA polymerase I-dependent transcription
Species: Digitaria exilis
Database: MapMan bin assignment (PLAZA 5.0)
Identifier: 15.2
Parent bin: RNA biosynthesis
Child terms with annotated genes: RNA biosynthesis > RNA polymerase I-dependent transcription > basal transcription factor (TFIa/RRN3) (2); RNA biosynthesis > RNA polymerase I-dependent transcription > transcription initiation factor (BRP1) (2); RNA biosynthesis > RNA polymerase I-dependent transcription > transcription initiation factor (CCG/MEE12) (2); RNA biosynthesis > RNA polymerase I-dependent transcription > CCG-interacting transcriptional regulator (CBP) (2); RNA biosynthesis > RNA polymerase I-dependent transcription > TFIf basal transcription factor heterodimer (4); RNA biosynthesis > RNA polymerase I-dependent transcription > transcription termination factor (TTF1) (2)

RNA biosynthesis > RNA polymerase I-dependent transcription > basal transcription factor (TFIa/RRN3) (2):
- Dexi4A01G0021790
- Dexi4B01G0021030

RNA biosynthesis > RNA polymerase I-dependent transcription > transcription initiation factor (BRP1) (2):
- Dexi9A01G0044290
- Dexi9B01G0043570

RNA biosynthesis > RNA polymerase I-dependent transcription > transcription initiation factor (CCG/MEE12) (2):
- Dexi3B01G0027620
- Dexi3A01G0026870

RNA biosynthesis > RNA polymerase I-dependent transcription > CCG-interacting transcriptional regulator (CBP) (2):
Dexi9B01G0007130 Dexi9A01G0007460

RNA biosynthesis > RNA polymerase I-dependent transcription > TFIf basal transcription factor heterodimer (4):
- Dexi5A01G0011590
- Dexi5B01G0011900
- Dexi8B01G0013670
- Dexi8A01G0015410

RNA biosynthesis > RNA polymerase I-dependent transcription > transcription termination factor (TTF1) (2):
Dexi4A01G0006920, Dexi4B01G0007260
